One subsystem of AGORA2 Erysipelatoclostridium ramosum ERR2221231, a genome-scale metabolic model of Erysipelatoclostridium ramosum ERR2221231, version 2.01: 11 reactions and 12 genes.

1. ATP phosphoribosyltransferase, EC 2.4.2.17
   ATP + 5-Phospho-alpha-D-ribose 1-diphosphate -> Diphosphate + 1-(5-Phosphoribosyl)-ATP  (cytosol)
   Genes: ERR2221231.contigs.RAST.CDS.1092 or (unknown gene and ERR2221231.contigs.RAST.CDS.1091)

2. phosphoribosyl-ATP pyrophosphatase, EC 3.6.1.31
   Water + 1-(5-Phosphoribosyl)-ATP -> proton + Diphosphate + 1-(5-Phosphoribosyl)-AMP  (cytosol)
   Genes: ERR2221231.contigs.RAST.CDS.1098 and ERR2221231.contigs.RAST.CDS.1098

3. phosphoribosyl-AMP cyclohydrolase, EC 3.5.4.19
   Water + 1-(5-Phosphoribosyl)-AMP -> 1-(5-Phosphoribosyl)-5-[(5-phosphoribosylamino)methylideneamino]imidazole-4-carboxamide  (cytosol)
   Genes: ERR2221231.contigs.RAST.CDS.1098 and ERR2221231.contigs.RAST.CDS.1098

4. 1-(5-phosphoribosyl)-5-[(5-phosphoribosylamino)methylideneamino)imidazole-4-carboxamide isomerase, EC 5.3.1.16
   1-(5-Phosphoribosyl)-5-[(5-phosphoribosylamino)methylideneamino]imidazole-4-carboxamide <-> 5-[(5-phospho-1-deoxyribulos-1-ylamino)methylideneamino]-1-(5-phosphoribosyl)imidazole-4-carboxamide  (cytosol)
   Genes: ERR2221231.contigs.RAST.CDS.1096

5. Imidazole-glycerol-3-phosphate synthase, EC 2.4.2.-
   L-glutamine + 5-[(5-phospho-1-deoxyribulos-1-ylamino)methylideneamino]-1-(5-phosphoribosyl)imidazole-4-carboxamide -> 5-Amino-1-(5-Phospho-D-ribosyl)imidazole-4-carboxamide + D-erythro-1-(Imidazol-4-yl)glycerol 3-phosphate + L-glutamate + proton  (cytosol)
   Genes: ERR2221231.contigs.RAST.CDS.1095 and ERR2221231.contigs.RAST.CDS.1097

6. imidazoleglycerol-phosphate dehydratase, EC 4.2.1.19
   D-erythro-1-(Imidazol-4-yl)glycerol 3-phosphate -> Water + 3-(Imidazol-4-yl)-2-oxopropyl phosphate  (cytosol)
   Genes: ERR2221231.contigs.RAST.CDS.1094

7. Histidinol-phosphate aminotransferase (EC 2.6.1.9)
   2-Oxoglutarate + L-Histidinol phosphate <-> L-glutamate + 3-(Imidazol-4-yl)-2-oxopropyl phosphate  (cytosol)
   Genes: ERR2221231.contigs.RAST.CDS.2413 and unknown gene

8. Nforglu[c] amidohydrolase, EC 3.5.1.68
   Water + N-Formyl-L-glutamate <-> Formate + L-glutamate  (cytosol)
   Genes: ERR2221231.contigs.RAST.CDS.1825

9. histidinol-phosphatase, EC 3.1.3.15
   Water + L-Histidinol phosphate -> L-Histidinol + hydrogenphosphate  (cytosol)
   Genes: ERR2221231.contigs.RAST.CDS.2583 or ERR2221231.contigs.RAST.CDS.1099

10. L-histidinol:NAD+ oxidoreductase
   L-Histidinol + Nicotinamide adenine dinucleotide <-> proton + L-Histidinal + Nicotinamide adenine dinucleotide - reduced  (cytosol)
   Genes: ERR2221231.contigs.RAST.CDS.1093

11. L-histidinal:NAD+ oxidoreductase
   Water + L-Histidinal + Nicotinamide adenine dinucleotide -> 2 proton + L-histidine + Nicotinamide adenine dinucleotide - reduced  (cytosol)
   Genes: ERR2221231.contigs.RAST.CDS.1093

Subsystem: Histidine metabolism